Organism: Asparagus officinalis
Source: MapMan bin assignment (PLAZA 5.0)

Genes assigned to this bin (2):
- evm.TU.AsparagusV1_03.3000.V1.1
- evm.TU.AsparagusV1_08.518.V1.1

MapMan bin: Solute transport > primary active transport > V-type ATPase complex > peripheral V1 subcomplex > subunit C
Identifier: 24.1.1.2.3
Parent bin: Solute transport > primary active transport > V-type ATPase complex > peripheral V1 subcomplex
